# Biotin metabolism - Dietzia kunjamensis
KEGG pathway dkn00780
Organism: Dietzia kunjamensis (Prokaryotes > Bacteria > Actinomycetota > Dietzia)
The steps and any description are KEGG's general ones. This genome's genes are matched to them by orthology.
Class: Metabolism > Metabolism of cofactors and vitamins

Biotin (vitamin H or vitamin B7) is the essential cofactor of biotin-dependent carboxylases, such as pyruvate carboxylase and acetyl-CoA carboxylase. Mammals cannot synthesize biotin, while in bacteria, fungi, and plants it is synthesized from pimelate thioester through different pathways. In E. coli and many organisms, pimelate thioester is derived from malonyl-ACP. The pathway starts with the methylation to malonyl-ACP methyl ester, followed by the fatty acid chain elongation cycle to form pimeloyl-ACP methyl ester, which is then demethylated to form pimeloyl-ACP. Pimeloyl-ACP is converted to biotin through the final four steps in the biotin bicyclic ring assembly, which are conserved among biotin-producing organisms. In B. subtilis, biotin is derived from pimeloyl-ACP formed by oxidative cleavage of long-chain acyl-ACPs. Some bacteria synthesize biotin from pimeloyl-CoA derived from pimelate. Biotin is covalently attached to biotin-dependent carboxylase by biotin protein ligase, also known as holocarboxylase synthase in mammals, to form an active holocarboxylase. After degradation of the biotinylated carboxylase into biocytin, it is further degraded by biotinidase to release free biotin, which is recycled in holocarboxylase synthesis. Biotin is catabolized by beta-oxidation of the valeric acid side chain or oxidation of sulfur in the heterocyclic ring.

## Biotin biosynthesis, pimeloyl-ACP/CoA => biotin (module M00123, complete in this genome)
1) Pimeloyl-[acyl-carrier protein] => 8-Amino-7-oxononanoate. Pimeloyl-[acyl-carrier protein] + L-Alanine <=> 8-Amino-7-oxononanoate + Acyl-carrier protein + CO2 (R10124, EC 2.3.1.47). Catalysed by 8-amino-7-oxononanoate synthase: NHB83_02085.
2) New starting compound: Pimeloyl-CoA => 8-Amino-7-oxononanoate. Pimeloyl-CoA + L-Alanine <=> 8-Amino-7-oxononanoate + CoA + CO2 (R03210, EC 2.3.1.47). Catalysed by 8-amino-7-oxononanoate synthase: NHB83_02085.
3) 8-Amino-7-oxononanoate => 7,8-Diaminononanoate. S-Adenosyl-L-methionine + 8-Amino-7-oxononanoate <=> S-Adenosyl-4-methylthio-2-oxobutanoate + 7,8-Diaminononanoate (R03231, EC 2.6.1.62). Catalysed by adenosylmethionine---8-amino-7-oxononanoate aminotransferase: NHB83_02090.
4) 7,8-Diaminononanoate => Dethiobiotin. ATP + 7,8-Diaminononanoate + CO2 <=> ADP + Orthophosphate + Dethiobiotin (R03182, EC 6.3.3.3). Catalysed by dethiobiotin synthetase: bioD (NHB83_02080).
5) Dethiobiotin => Biotin. Dethiobiotin + Sulfur donor + 2 S-Adenosyl-L-methionine + 2 e- + 2 H+ <=> Biotin + 2 L-Methionine + 2 5'-Deoxyadenosine (R01078, EC 2.8.1.6). Catalysed by biotin synthase: bioB (NHB83_02095).

## Further reactions
* 3-Ketoglutaryl-[acp] methyl ester => 3-Hydroxyglutaryl-[acp] methyl ester. 3-Ketoglutaryl-[acp] methyl ester + NADPH + H+ <=> 3-Hydroxyglutaryl-[acp] methyl ester + NADP+ (R10116, EC 1.1.1.100). Catalysed by 3-oxoacyl-[acyl-carrier protein] reductase: fabG (NHB83_09940), NHB83_12705, NHB83_14745, NHB83_16745, NHB83_16815, NHB83_18820.
* 3-Ketopimeloyl-[acp] methyl ester => 3-Hydroxypimeloyl-[acp] methyl ester. 3-Ketopimeloyl-[acp] methyl ester + NADPH + H+ <=> 3-Hydroxypimeloyl-[acp] methyl ester + NADP+ (R10120, EC 1.1.1.100). Catalysed by 3-oxoacyl-[acyl-carrier protein] reductase: fabG, NHB83_12705, NHB83_14745, NHB83_16745, NHB83_16815, NHB83_18820.
* 8-Amino-7-(carboxyamino)nonanoate => Dethiobiotin. 8-Amino-7-(carboxyamino)nonanoate + ATP <=> Dethiobiotin + ADP + Orthophosphate (R12934, EC 6.3.3.3). Catalysed by dethiobiotin synthetase: bioD.
* Biotin => Biotinyl-5'-AMP. ATP + Biotin <=> Diphosphate + Biotinyl-5'-AMP (R01074, EC 6.3.4.15). Catalysed by BirA family transcriptional regulator, biotin operon repressor / biotin---[acetyl-CoA-carboxylase] ligase: NHB83_04320.
* Biotinyl-5'-AMP => Holo-[carboxylase]. Biotinyl-5'-AMP + Apo-[carboxylase] <=> AMP + Holo-[carboxylase] (R05145, EC 6.3.4.15). Catalysed by BirA family transcriptional regulator, biotin operon repressor / biotin---[acetyl-CoA-carboxylase] ligase: NHB83_04320.

## Modules complete in this genome
* Biotin biosynthesis, pimeloyl-ACP/CoA => biotin (M00123)
